Complex: Predicted complex AS3MT-TCF15
Organism: Homo sapiens
Complex Portal accession: CPX-17823

Components:
1. TCF15 (Transcription factor 15, UniProt Q12870)
2. AS3MT (Arsenite methyltransferase, UniProt Q9HBK9)

hu.MAP: huMAP3_02436.1
Evidence: machine learning method evidence used in automatic assertion (ECO:0008004)